Ribosome 50S subunit in Deferribacteraceae bacterium V6Fe1

Genome GCA_022813675.1 (Deferribacterota); 31 of 33 orthologous groups present.

- RplA, Ribosomal protein L1 (COG0081): DSN97_06065 (UOD33749.1, 233 aa)
- RplB, Ribosomal protein L2 (COG0090): DSN97_06130 (UOD33760.1, 274 aa)
- RplC, Ribosomal protein L3 (COG0087): DSN97_06115 (UOD33758.1, 212 aa)
- RplD, Ribosomal protein L4 (COG0088): DSN97_06120 (UOD33759.1, 208 aa)
- RplE, Ribosomal protein L5 (COG0094): DSN97_06175 (UOD33769.1, 180 aa)
- RplF, Ribosomal protein L6P/L9E (COG0097): DSN97_06190 (UOD33772.1, 179 aa)
- RplI, Ribosomal protein L9 (COG0359): DSN97_02945 (UOD35310.1, 147 aa)
- RplJ, Ribosomal protein L10 (COG0244): DSN97_06070 (UOD33750.1, 173 aa)
- RplK, Ribosomal protein L11 (COG0080): DSN97_06060 (UOD33748.1, 141 aa)
- RplL, Ribosomal protein L7/L12 (COG0222): DSN97_06075 (UOD35877.1, 125 aa)
- RplM, Ribosomal protein L13 (COG0102): DSN97_01370 (UOD35013.1, 141 aa)
- RplN, Ribosomal protein L14 (COG0093): DSN97_06165 (UOD33767.1, 122 aa)
- RplO, Ribosomal protein L15 (COG0200): DSN97_06205 (UOD33775.1, 146 aa)
- RplP, Ribosomal protein L16/L10AE (COG0197): DSN97_06150 (UOD33764.1, 142 aa)
- RplQ, Ribosomal protein L17 (COG0203): DSN97_06255 (UOD33784.1, 129 aa)
- RplR, Ribosomal protein L18 (COG0256): DSN97_06195 (UOD33773.1, 121 aa)
- RplS, Ribosomal protein L19 (COG0335): DSN97_01375 (UOD35014.1, 118 aa)
- RplT, Ribosomal protein L20 (COG0292): DSN97_07715 (UOD34046.1, 115 aa)
- RplU, Ribosomal protein L21 (COG0261): DSN97_06535 (UOD33830.1, 104 aa)
- RplV, Ribosomal protein L22 (COG0091): DSN97_06140 (UOD33762.1, 110 aa)
- RplW, Ribosomal protein L23 (COG0089): DSN97_06125 (UOD35878.1, 92 aa)
- RplX, Ribosomal protein L24 (COG0198): DSN97_06170 (UOD33768.1, 109 aa)
- RpmA, Ribosomal protein L27 (COG0211): DSN97_06530 (UOD33829.1, 87 aa)
- RpmB, Ribosomal protein L28 (COG0227): DSN97_04720 (UOD35628.1, 63 aa)
- RpmC, Ribosomal protein L29 (COG0255): DSN97_06155 (UOD33765.1, 64 aa)
- RpmE, Ribosomal protein L31 (COG0254): DSN97_01490 (UOD35037.1, 73 aa)
- RpmF, Ribosomal protein L32 (COG0333): DSN97_06545 (UOD33832.1, 60 aa)
- RpmG, Ribosomal protein L33 (COG0267): DSN97_06040 (UOD33745.1, 49 aa)
- RpmH, Ribosomal protein L34 (COG0230): DSN97_05310 (UOD35873.1, 44 aa)
- RpmI, Ribosomal protein L35 (COG0291): DSN97_07710 (UOD34045.1, 65 aa)
- RpmJ, Ribosomal protein L36 (COG0257): DSN97_06230 (UOD33780.1, 37 aa)
Not found in this genome: RplY (COG1825), RpmD (COG1841)
